Organism: Chlamydomonas reinhardtii. PlantSEED functional roles with their genes and reactions; genes were assigned by protein similarity to curated Arabidopsis enzymes.

Acetyl-coenzyme A carboxyl transferase alpha chain (EC 6.4.1.2)
  genes: Cre12.g519100.t1.2
  ATP + Acetyl-CoA + H2CO3 <=> ADP + Phosphate + H+ + Malonyl-CoA
Acetyl-coenzyme A carboxyl transferase beta chain (EC 6.4.1.2)
  genes: Cre12.g484000.t1.2
  ATP + Acetyl-CoA + H2CO3 <=> ADP + Phosphate + H+ + Malonyl-CoA
Acetyl-coenzyme A carboxyl transferase domain of homomeric ACCase (EC 6.4.1.2)
  genes: Cre08.g373050.t1.1
  ATP + Acetyl-CoA + H2CO3 <=> ADP + Phosphate + H+ + Malonyl-CoA
Biotin carboxyl carrier domain of homomeric Acetyl-CoA carboxylase
  genes: Cre08.g373050.t1.1
  ATP + Acetyl-CoA + H2CO3 <=> ADP + Phosphate + H+ + Malonyl-CoA
Biotin carboxyl carrier protein of acetyl-CoA carboxylase
  genes: Cre17.g715250.t1.2
  ATP + Acetyl-CoA + H2CO3 <=> ADP + Phosphate + H+ + Malonyl-CoA
Biotin carboxylase domain of homomeric ACCase (EC 6.3.4.14)
  genes: Cre08.g373050.t1.1
  ATP + Acetyl-CoA + H2CO3 <=> ADP + Phosphate + H+ + Malonyl-CoA
Biotin carboxylase of acetyl-CoA carboxylase (EC 6.3.4.14)
  genes: Cre08.g359350.t1.2, Cre08.g360050.t1.1
  ATP + Acetyl-CoA + H2CO3 <=> ADP + Phosphate + H+ + Malonyl-CoA

PlantSEED subsystem: Acetyl-CoA carboxylase complexes.
Class: Fatty acids
MetaCyc pathways covered: biotin-carboxyl carrier protein assembly